Organism: Chenopodium quinoa
Source: MapMan bin assignment (MapMan store resource 546)

Genes assigned to this bin (3):
- aur62018750-ra
- aur62007248-ra
- aur62018751-ra

MapMan bin: Coenzyme metabolism > iron-sulfur cluster assembly machinery > plastidial SUF system > assembly phase > SUF-BCD scaffold complex > component SUF-D
Identifier: 7.11.1.1.1.3
Parent bin: Coenzyme metabolism > iron-sulfur cluster assembly machinery > plastidial SUF system > assembly phase > SUF-BCD scaffold complex
